Pathway: Oxidative phosphorylation - Perognathus longimembris pacificus (Pacific pocket mouse)
KEGG pathway plop00190
Organism: Perognathus longimembris pacificus (Pacific pocket mouse) (Eukaryotes > Animals > Mammals > Rodents)
Projected from a reference pathway through KEGG orthologs, so not all of it need apply to this organism.
Class: Metabolism > Energy metabolism

Reactions
  Succinate + Quinone => Fumarate + Hydroquinone. Quinone + Succinate <=> Hydroquinone + Fumarate (R02164, EC 1.3.5.1). Catalysed by succinate dehydrogenase (ubiquinone) flavoprotein subunit: Sdha (125367785); succinate dehydrogenase (ubiquinone) iron-sulfur subunit: Sdhb (125354637); succinate dehydrogenase (ubiquinone) cytochrome b560 subunit: Sdhc (125359193); succinate dehydrogenase (ubiquinone) membrane anchor subunit: Sdhd (125349581).
  Ubiquinone + NADH + H+ => Ubiquinol + NAD+. Ubiquinone + NADH + H+ + 4 H+ <=> Ubiquinol + NAD+ + 4 H+ (R11945, EC 7.1.1.2). Catalysed by NADH dehydrogenase (ubiquinone) Fe-S protein 1: Ndufs1 (125350364); NADH dehydrogenase (ubiquinone) Fe-S protein 2: Ndufs2 (125359045); NADH dehydrogenase (ubiquinone) Fe-S protein 3: Ndufs3 (125362705); NADH dehydrogenase (ubiquinone) Fe-S protein 7: Ndufs7 (125348504); NADH dehydrogenase (ubiquinone) Fe-S protein 8: Ndufs8 (125361335); NADH dehydrogenase (ubiquinone) flavoprotein 1: Ndufv1 (125361320); NADH dehydrogenase (ubiquinone) flavoprotein 2: Ndufv2 (125364038).
  Ubiquinone + Succinate <=> Ubiquinol + Fumarate (R13223, EC 1.3.5.1). Catalysed by succinate dehydrogenase (ubiquinone) flavoprotein subunit: Sdha; succinate dehydrogenase (ubiquinone) iron-sulfur subunit: Sdhb.

Other genes on the map
  125368457: ubiquinol-cytochrome c reductase iron-sulfur subunit [K00411; EC 7.1.1.8]
  125360827: ubiquinol-cytochrome c reductase cytochrome c1 subunit [K00413]
  125342476: ubiquinol-cytochrome c reductase core subunit 1 [K00414]
  125339954: LOW QUALITY PROTEIN: cytochrome b-c1 complex subunit 2, mitochondrial-like [K00415]
  125340367: cytochrome b-c1 complex subunit 2, mitochondrial [K00415]
  125341873: ubiquinol-cytochrome c reductase subunit 8 [K00418]
  125349266: ubiquinol-cytochrome c reductase subunit 9 [K00419]
  125348492: ubiquinol-cytochrome c reductase subunit 10 [K00420]
  Ppa2 (125341421): inorganic pyrophosphatase [K01507; EC 3.6.1.1]
  Ppa1 (125346414): inorganic pyrophosphatase [K01507; EC 3.6.1.1]
  125366095: inorganic pyrophosphatase [K01507; EC 3.6.1.1]
  Atp4a (125368255): H+/K+-exchanging ATPase subunit alpha [K01542; EC 7.2.2.19]
  Atp4b (125348089): H+/K+-exchanging ATPase subunit beta [K01543; EC 7.2.2.19]
  Atp12a (125347908): non-gastric H+/K+-exchanging ATPase [K01544; EC 7.2.2.19]
  125355204: F-type H+-transporting ATPase subunit b [K02127]
  Atp5pb (125355406): F-type H+-transporting ATPase subunit b [K02127]
  125343510: F-type H+-transporting ATPase subunit c [K02128]
  Atp5mc3 (125350537): F-type H+-transporting ATPase subunit c [K02128]
  Atp5mc2 (125363875): F-type H+-transporting ATPase subunit c [K02128]
  Atp5mc1 (125365963): F-type H+-transporting ATPase subunit c [K02128]
  Atp5me (125364762): F-type H+-transporting ATPase subunit e [K02129]
  Atp5mf (125367475): F-type H+-transporting ATPase subunit f [K02130]
  Atp5pf (125351542): F-type H+-transporting ATPase subunit 6 [K02131]
  125341323: F-type H+-transporting ATPase subunit alpha [K02132]
  Atp5f1a (125364023): F-type H+-transporting ATPase subunit alpha [K02132]
  Atp5f1b (125362679): F-type H+-transporting ATPase subunit beta [K02133; EC 7.1.2.2]
  Atp5f1d (125348510): F-type H+-transporting ATPase subunit delta [K02134]
  125343442: F-type H+-transporting ATPase subunit epsilon [K02135]
  Atp5f1e (125353932): F-type H+-transporting ATPase subunit epsilon [K02135]
  Atp5f1c (125366730): F-type H+-transporting ATPase subunit gamma [K02136]
  125367463: F-type H+-transporting ATPase subunit gamma [K02136]
  Atp5po (125351490): F-type H+-transporting ATPase subunit O [K02137]
  125347978: F-type H+-transporting ATPase subunit d [K02138]
  Atp5pd (125365428): F-type H+-transporting ATPase subunit d [K02138]
  Atp5mg (125349624): F-type H+-transporting ATPase subunit g [K02140]
  Atp6v1h (125360434): V-type proton ATPase subunit H isoform X1 [K02144]
  Atp6v1a (125351701): V-type proton ATPase catalytic subunit A [K02145; EC 7.1.2.2]
  125343520: V-type H+-transporting ATPase subunit d [K02146]
  Atp6v0d1 (125358293): V-type proton ATPase subunit d 1 [K02146]
  Atp6v0d2 (125360442): V-type proton ATPase subunit d 2 isoform X1 [K02146]
  Atp6v1b2 (125339695): V-type proton ATPase subunit B, brain isoform [K02147]
  Atp6v1b1 (125356310): V-type proton ATPase subunit B, kidney isoform [K02147]
  Atp6v1c2 (125356732): V-type proton ATPase subunit C 2 isoform X1 [K02148]
  Atp6v1c1 (125360506): V-type proton ATPase subunit C 1 [K02148]
  Atp6v1d (125363222): V-type proton ATPase subunit D [K02149]
  Atp6v1e1 (125342719): V-type proton ATPase subunit E 1 [K02150]
  Atp6v1e2 (125356904): V-type proton ATPase subunit E 2 [K02150]
  Atp6v1f (125347115): V-type proton ATPase subunit F [K02151]
  Atp6v1g1 (125347058): V-type proton ATPase subunit G 1 [K02152]
  Atp6v1g2 (125352821): V-type proton ATPase subunit G 2 [K02152]
  Atp6v1g3 (125359245): V-type proton ATPase subunit G 3 [K02152]
  125364758: V-type H+-transporting ATPase subunit G [K02152]
  Atp6v0e1 (125342226): V-type proton ATPase subunit e 1 isoform X1 [K02153]
  Atp6v0e2 (125347303): V-type proton ATPase subunit e 2 [K02153]
  Atp6v0a4 (125347191): V-type proton ATPase 116 kDa subunit a 4 [K02154]
  Atp6v0a2 (125349200): V-type proton ATPase 116 kDa subunit a 2 [K02154]
  Tcirg1 (125361311): V-type proton ATPase 116 kDa subunit a 3 [K02154]
  Atp6v0a1 (125366546): V-type proton ATPase 116 kDa subunit a 1 isoform X1 [K02154]
  Atp6v0c (125340321): V-type proton ATPase 16 kDa proteolipid subunit c [K02155]
  125366174: protoheme IX farnesyltransferase, mitochondrial [K02257; EC 2.5.1.141]
  125339701: LOW QUALITY PROTEIN: cytochrome c oxidase assembly protein COX11, mitochondrial-like [K02258]
  125365723: cytochrome c oxidase assembly protein COX11, mitochondrial-like [K02258]
  125366249: cytochrome c oxidase assembly protein COX11, mitochondrial isoform X1 [K02258]
  Cox15 (125346174): cytochrome c oxidase assembly protein COX15 homolog isoform X1 [K02259; EC 1.17.99.9]
  125351734: cytochrome c oxidase copper chaperone [K02260]
  125345647: LOW QUALITY PROTEIN: cytochrome c oxidase subunit 2-like [K02261]
  125368501: cytochrome c oxidase subunit 5a [K02264]
  125356048: cytochrome c oxidase subunit 5b [K02265]
  125349056: cytochrome c oxidase subunit 6A1, mitochondrial [K02266]
  125338930: cytochrome c oxidase subunit 7A1, mitochondrial [K02270]
  125357043: cytochrome c oxidase subunit 7A2, mitochondrial [K02270]
  125340056: cytochrome c oxidase subunit 7C, mitochondrial [K02272]
  125352304: cytochrome c oxidase subunit 8A, mitochondrial-like [K02273]
  Atp6v0b (125355046): V-type proton ATPase 21 kDa proteolipid subunit c'' [K03661]
  Atp6ap1 (125343736): V-type H+-transporting ATPase S1 subunit [K03662]
  125357870: V-type H+-transporting ATPase S1 subunit [K03662]
  Ndufs4 (125367425): NADH dehydrogenase (ubiquinone) Fe-S protein 4 [K03937]
  Ndufs5 (125354958): NADH dehydrogenase (ubiquinone) Fe-S protein 5 [K03938]
  Ndufs6 (125367673): NADH dehydrogenase (ubiquinone) Fe-S protein 6 [K03939]
  Ndufv3 (125351428): NADH dehydrogenase (ubiquinone) flavoprotein 3 [K03944]
  Ndufa2 (125340097): NADH dehydrogenase (ubiquinone) 1 alpha subcomplex subunit 2 [K03946]
  Ndufa3 (125339097): NADH dehydrogenase (ubiquinone) 1 alpha subcomplex subunit 3 [K03947]
  Coxfa4 (125347042): NADH dehydrogenase (ubiquinone) 1 alpha subcomplex subunit 4 [K03948]
  125348235: NADH dehydrogenase (ubiquinone) 1 alpha subcomplex subunit 4 [K03948]
  Coxfa4l2 (125362426): NADH dehydrogenase (ubiquinone) 1 alpha subcomplex subunit 4 [K03948]
  125366173: NADH dehydrogenase (ubiquinone) 1 alpha subcomplex subunit 4 [K03948]
  125350596: NADH dehydrogenase (ubiquinone) 1 alpha subcomplex subunit 6 [K03950]
  Ndufa6 (125357539): NADH dehydrogenase (ubiquinone) 1 alpha subcomplex subunit 6 [K03950]
  Ndufa7 (125348678): NADH dehydrogenase (ubiquinone) 1 alpha subcomplex subunit 7 [K03951]
  Ndufa8 (125348197): NADH dehydrogenase (ubiquinone) 1 alpha subcomplex subunit 8 [K03952]
  Ndufa9 (125342847): NADH dehydrogenase (ubiquinone) 1 alpha subcomplex subunit 9 [K03953]
  Ndufa10 (125350134): NADH dehydrogenase (ubiquinone) 1 alpha subcomplex subunit 10 [K03954]
  Ndufab1 (125340346): NADH dehydrogenase (ubiquinone) 1 alpha/beta subcomplex 1, acyl-carrier protein [K03955]
  Ndufa11 (125348572): NADH dehydrogenase (ubiquinone) 1 alpha subcomplex subunit 11 [K03956]
  125340774: NADH dehydrogenase [ubiquinone] 1 beta subcomplex subunit 1-like [K03957]
  125344035: NADH dehydrogenase [ubiquinone] 1 beta subcomplex subunit 1-like [K03957]
  Ndufb2 (125347227): NADH dehydrogenase (ubiquinone) 1 beta subcomplex subunit 2 [K03958]
  Ndufb3 (125350408): NADH dehydrogenase (ubiquinone) 1 beta subcomplex subunit 3 [K03959]
  Ndufb4 (125351741): NADH dehydrogenase (ubiquinone) 1 beta subcomplex subunit 4 [K03960]
  Ndufb5 (125351947): NADH dehydrogenase (ubiquinone) 1 beta subcomplex subunit 5 [K03961]
  Ndufb6 (125362724): NADH dehydrogenase (ubiquinone) 1 beta subcomplex subunit 6 [K03962]
  Ndufb7 (125348802): NADH dehydrogenase (ubiquinone) 1 beta subcomplex subunit 7 [K03963]
  Ndufb8 (125346157): NADH dehydrogenase (ubiquinone) 1 beta subcomplex subunit 8 [K03964]
  125358314: NADH dehydrogenase (ubiquinone) 1 beta subcomplex subunit 8 [K03964]
  Ndufb9 (125361061): NADH dehydrogenase (ubiquinone) 1 beta subcomplex subunit 9 [K03965]
  Ndufb10 (125340708): NADH dehydrogenase (ubiquinone) 1 beta subcomplex subunit 10 [K03966]
  Ndufc1 (125341382): NADH dehydrogenase (ubiquinone) 1 subunit C1 [K03967]
  125368484: NADH dehydrogenase (ubiquinone) 1 subunit C1 [K03967]
  Ndufc2 (125361865): NADH dehydrogenase (ubiquinone) 1 subunit C2 [K03968]
  125340682: cytochrome c [K08738]
  125342686: cytochrome c [K08738]
  125343758: cytochrome c [K08738]
  125343937: cytochrome c [K08738]
  125346485: cytochrome c [K08738]
  125346688: cytochrome c [K08738]
  125346809: cytochrome c [K08738]
  125346839: cytochrome c [K08738]
  125349968: cytochrome c [K08738]
  125350033: cytochrome c [K08738]
  125352267: cytochrome c [K08738]
  125353077: cytochrome c [K08738]
  125353474: cytochrome c [K08738]
  125357681: cytochrome c [K08738]
  125363102: cytochrome c [K08738]
  125363274: cytochrome c [K08738]
  125365590: cytochrome c [K08738]
  125366846: cytochrome c [K08738]
  Ndufb11 (125343364): NADH dehydrogenase (ubiquinone) 1 beta subcomplex subunit 11 [K11351]
  Ndufa12 (125360125): NADH dehydrogenase (ubiquinone) 1 alpha subcomplex subunit 12 [K11352]
  Ndufa13 (125348960): NADH dehydrogenase (ubiquinone) 1 alpha subcomplex subunit 13 [K11353]
  Lhpp (125345963): phospholysine phosphohistidine inorganic pyrophosphate phosphatase [K11725; EC 3.6.1.1, 3.1.3.-]

Modules complete in this genome
  NADH dehydrogenase (ubiquinone) Fe-S protein/flavoprotein complex, mitochondria (M00143)
  NADH dehydrogenase (ubiquinone) 1 beta subcomplex (M00147)
  Succinate dehydrogenase (ubiquinone) (M00148)
  V-type ATPase, eukaryotes (M00160)
